Cellular respiration > tricarboxylic acid cycle > mitochondrial NAD-dependent malic enzyme
Sequoiadendron giganteum, MapMan bin assignment (PLAZA 5.0)

Identifier: 2.3.9
Parent bin: Cellular respiration > tricarboxylic acid cycle

Genes assigned to this bin (1):
- SEGI_19453
